Organism: Leptothrix cholodnii SP-6. Proteins placed by automatic annotation (unreviewed entries).

Sub-pathway: AMP from IMP
Step 1 of 2: adenylosuccinate synthase (EC 6.3.4.4). Genes: purA (Lcho_2857, B1XXK2)
  IMP + L-aspartate + GTP = N(6)-(1,2-dicarboxyethyl)-AMP + GDP + phosphate + 2 H(+) [RHEA:15753]
Step 2 of 2: adenylosuccinate lyase (EC 4.3.2.2). Genes: Lcho_4111 (B1XXP4)
  (2S)-2-[5-amino-1-(5-phospho-beta-D-ribosyl)imidazole-4-carboxamido]succinate = 5-amino-1-(5-phospho-beta-D-ribosyl)imidazole-4-carboxamide + fumarate [RHEA:23920]
  N(6)-(1,2-dicarboxyethyl)-AMP = fumarate + AMP [RHEA:16853]

Pathway: AMP biosynthesis via de novo pathway (purine metabolism) in Leptothrix cholodnii SP-6.
